MapMan bin: Cell wall organisation > lignin > monolignol glycosylation and deglycosylation > coniferin beta-glucosidase
Species: Erigeron canadensis
Database: MapMan bin assignment (PLAZA 5.0)
Identifier: 21.6.3.2
Parent bin: Cell wall organisation > lignin > monolignol glycosylation and deglycosylation

Genes assigned to this bin (5):
- ECA240G0069
- ECA234G4209
- ECA240G0088
- ECA240G3428
- ECA236G1110
